Protein homeostasis > ubiquitin-proteasome system > ubiquitin-fold protein deconjugation > ubiquitin deconjugation > UBP deubiquitinase activities > deubiquitinase (UBP26)
Arabidopsis thaliana, MapMan bin assignment (MapMan store resource 532)

Identifier: 19.2.3.1.1.11
Parent bin: Protein homeostasis > ubiquitin-proteasome system > ubiquitin-fold protein deconjugation > ubiquitin deconjugation > UBP deubiquitinase activities

Genes assigned to this bin (1):
- UBP26 (ubiquitin-specific protease 26)
